Glutathione biosynthesis in Chloebia gouldiae

Class: Sulfur metabolism. Proteins placed by automatic annotation (unreviewed entries).

Sub-pathway: glutathione from L-cysteine and L-glutamate
Step 1 of 2: glutamate--cysteine ligase (EC 6.3.2.2). Genes: DV515_00000773 (A0A3L8T021)
  L-cysteine + L-glutamate + ATP = gamma-L-glutamyl-L-cysteine + ADP + phosphate + H(+) [RHEA:13285]
Step 2 of 2: glutathione synthase (EC 6.3.2.3). Genes: DV515_00016418 (A0A3L8RT24)
  gamma-L-glutamyl-L-cysteine + glycine + ATP = glutathione + ADP + phosphate + H(+) [RHEA:13557]

Not placed at a step:
Other members. Genes: DV515_00004939 (A0A3L8SS53)
